One subsystem of EMBL GEMs Xenorhabdus doucetiae FRM16, a genome-scale metabolic model of Xenorhabdus doucetiae FRM16: 3 reactions and 2 genes.
The model file names no subsystems; reactions are grouped by the subsystem or pathway that their identifiers have in BiGG, VMH, KEGG or MetaCyc, so a group may be only a fragment of its pathway.

- L-2-Amino-3-oxobutanoate + CoA -> Acetyl-CoA + Glycine in the cytosol. Glycine C acetyltransferase  irreversible (EC 2.3.1.37), encoded by WP_045967887.1.
- L-Allo-threonine -> Acetaldehyde + Glycine in the cytosol. L-allo-Threonine Aldolase (EC 4.1.2.5), encoded by WP_045971759.1.
- L-Threonine -> Acetaldehyde + Glycine in the cytosol. Threonine aldolase (EC 4.1.2.5), encoded by WP_045971759.1.

Subsystem: Glycine, serine, alanine, and threonine metabolism